Organism: Medicago truncatula
Source: MapMan bin assignment (PLAZA 5.0)

Genes assigned to this bin (1):
- Medtr3g067725

MapMan bin: Multi-process regulation > phosphatidylinositol and inositol phosphate system > biosynthesis > inositol phosphate kinase activities > inositol trisphosphate kinase (ITPK4)
Identifier: 27.5.1.5.4
Parent bin: Multi-process regulation > phosphatidylinositol and inositol phosphate system > biosynthesis > inositol phosphate kinase activities
